One subsystem of AGORA2 Turicimonas muris YL45, a genome-scale metabolic model of Turicimonas muris YL45, version 2.01: 11 reactions and 14 genes.

1. ATP phosphoribosyltransferase, EC 2.4.2.17
   ATP + 5-Phospho-alpha-D-ribose 1-diphosphate → Diphosphate + 1-(5-Phosphoribosyl)-ATP  (cytosol)
   Genes: ADH67_RS08435 or (ADH67_RS00540 and unknown gene)
   MetaNetX MNXR68424

2. phosphoribosyl-ATP pyrophosphatase, EC 3.6.1.31
   Water + 1-(5-Phosphoribosyl)-ATP → proton + Diphosphate + 1-(5-Phosphoribosyl)-AMP  (cytosol)
   Genes: ADH67_RS08400 and ADH67_RS08405
   MetaNetX MNXR4426

3. phosphoribosyl-AMP cyclohydrolase, EC 3.5.4.19
   Water + 1-(5-Phosphoribosyl)-AMP → 1-(5-Phosphoribosyl)-5-[(5-phosphoribosylamino)methylideneamino]imidazole-4-carboxamide  (cytosol)
   Genes: ADH67_RS08400 and ADH67_RS08405
   MetaNetX MNXR4424

4. 1-(5-phosphoribosyl)-5-[(5-phosphoribosylamino)methylideneamino)imidazole-4-carboxamide isomerase, EC 5.3.1.16
   1-(5-Phosphoribosyl)-5-[(5-phosphoribosylamino)methylideneamino]imidazole-4-carboxamide ⇌ 5-[(5-phospho-1-deoxyribulos-1-ylamino)methylideneamino]-1-(5-phosphoribosyl)imidazole-4-carboxamide  (cytosol)
   Genes: ADH67_RS08415
   MetaNetX MNXR4439

5. Imidazole-glycerol-3-phosphate synthase, EC 2.4.2.-
   L-glutamine + 5-[(5-phospho-1-deoxyribulos-1-ylamino)methylideneamino]-1-(5-phosphoribosyl)imidazole-4-carboxamide → 5-Amino-1-(5-Phospho-D-ribosyl)imidazole-4-carboxamide + D-erythro-1-(Imidazol-4-yl)glycerol 3-phosphate + L-glutamate + proton  (cytosol)
   Genes: ADH67_RS08410 and ADH67_RS08420
   MetaNetX MNXR31741

6. imidazoleglycerol-phosphate dehydratase, EC 4.2.1.19
   D-erythro-1-(Imidazol-4-yl)glycerol 3-phosphate → Water + 3-(Imidazol-4-yl)-2-oxopropyl phosphate  (cytosol)
   Genes: ADH67_RS08425
   MetaNetX MNXR3090

7. Histidinol-phosphate aminotransferase (EC 2.6.1.9)
   2-Oxoglutarate + L-Histidinol phosphate ⇌ L-glutamate + 3-(Imidazol-4-yl)-2-oxopropyl phosphate  (cytosol)
   Genes: ADH67_RS01725 and (ADH67_RS02890 or ADH67_RS01725)
   MetaNetX MNXR31722

8. histidinol-phosphatase, EC 3.1.3.15
   Water + L-Histidinol phosphate → L-Histidinol + hydrogenphosphate  (cytosol)
   Genes: ADH67_RS10900
   MetaNetX MNXR2969

9. L-histidinol:NAD+ oxidoreductase
   L-Histidinol + Nicotinamide adenine dinucleotide ⇌ proton + L-Histidinal + Nicotinamide adenine dinucleotide - reduced  (cytosol)
   Genes: ADH67_RS08430
   MetaNetX MNXR58251

10. L-histidinal:NAD+ oxidoreductase
   Water + L-Histidinal + Nicotinamide adenine dinucleotide → 2 proton + L-histidine + Nicotinamide adenine dinucleotide - reduced  (cytosol)
   Genes: ADH67_RS08430
   MetaNetX MNXR59227

11. Histidase, EC 4.3.1.3
   L-histidine → Ammonium + Urocanate  (cytosol)
   Genes: ADH67_RS03925 or ADH67_RS10700
   MetaNetX MNXR83116

Genes: ADH67_RS08435, ADH67_RS00540, ADH67_RS03925, ADH67_RS10700, ADH67_RS08430, ADH67_RS10900, ADH67_RS01725, ADH67_RS02890, ADH67_RS08410, ADH67_RS08420, ADH67_RS08425, ADH67_RS08400, ADH67_RS08405, ADH67_RS08415

Subsystem: Histidine metabolism